# Taurine and hypotaurine metabolism - Pseudomonas aeruginosa SCV20265
KEGG pathway paes00430
Organism: Pseudomonas aeruginosa SCV20265 (Prokaryotes > Bacteria > other Gammaproteobacteria > Pseudomonas)
Projected from a reference pathway through KEGG orthologs, so not all of it need apply to this organism.
Class: Metabolism > Metabolism of other amino acids

Phosphate acetyltransferase-acetate kinase pathway, acetyl-CoA => acetate (module M00579, complete in this genome):
(1) Acetyl-CoA <=> Acetyl phosphate. Acetyl-CoA + Orthophosphate <=> CoA + Acetyl phosphate (R00230, EC 2.3.1.8). Catalysed by phosphate acetyltransferase: SCV20265_4694.
(2) Acetyl phosphate <=> Acetate. ATP + Acetate <=> ADP + Acetyl phosphate (R00315, EC 2.7.2.1). Catalysed by acetate kinase: SCV20265_4693.

Further reactions:
* L-Glutamate => 2-Oxoglutarate. L-Glutamate + NAD+ + H2O <=> 2-Oxoglutarate + Ammonia + NADH + H+ (R00243, EC 1.4.1.2). Catalysed by glutamate dehydrogenase: SCV20265_1980.
* Taurine => 5-L-Glutamyl-taurine. (5-L-Glutamyl)-peptide + Taurine <=> Peptide + 5-L-Glutamyl-taurine (R01687, EC 2.3.2.2). Catalysed by gamma-glutamyltranspeptidase / glutathione hydrolase: SCV20265_0169, SCV20265_0376, SCV20265_4072.
* Taurine => Aminoacetaldehyde + Sulfite. Taurine + 2-Oxoglutarate + Oxygen <=> Sulfite + Aminoacetaldehyde + Succinate + CO2 (R05320, EC 1.14.11.17). Catalysed by taurine dioxygenase: SCV20265_1058.

Compounds on the reference map, across all species:
Pyruvate; Acetyl-CoA; L-Glutamate; 2-Oxoglutarate; Acetate; L-Alanine; Acetaldehyde; Sulfite; L-Cysteine; Acetyl phosphate; Taurine; L-Cysteate; Hypotaurine; Sulfoacetaldehyde; 3-Sulfino-L-alanine; Cysteamine; Taurocyamine; N-Phosphotaurocyamine; Taurocholate; 2-Hydroxyethanesulfonate; 5-L-Glutamyl-taurine; Aminoacetaldehyde; Sulfoacetate; Sulfoacetyl-CoA

Modules complete in this genome:
* Phosphate acetyltransferase-acetate kinase pathway, acetyl-CoA => acetate (M00579)

Related pathways:
* Cysteine and methionine metabolism; Cyanoamino acid metabolism; Glutathione metabolism; Pyruvate metabolism; Sulfur metabolism
